Organism: Caballeronia cordobensis. Proteins placed by automatic annotation (unreviewed entries).

Sub-pathway: (S)-allantoin from urate
Step 3 of 3: 2-oxo-4-hydroxy-4-carboxy-5-ureidoimidazoline decarboxylase (EC 4.1.1.97). Genes: AWB70_01180 (A0A158FR43), AWB70_06997 (A0A158JMQ9)
  5-hydroxy-2-oxo-4-ureido-2,5-dihydro-1H-imidazole-5-carboxylate + H(+) = (S)-allantoin + CO2 [RHEA:26301]

Pathway: urate degradation (purine metabolism) in Caballeronia cordobensis.
